Pathway: Inositol phosphate metabolism - Mangrovimonas sp. YM274
KEGG pathway mang00562
Organism: Mangrovimonas sp. YM274 (Prokaryotes > Bacteria > Bacteroidota > Mangrovimonas)
The steps and any description are KEGG's general ones. This genome's genes are matched to them by orthology.
Class: Metabolism > Carbohydrate metabolism

[Reactions]
- Glycerone phosphate => D-Glyceraldehyde 3-phosphate. D-Glyceraldehyde 3-phosphate <=> Glycerone phosphate (R01015, EC 5.3.1.1). Catalysed by triosephosphate isomerase (TIM): tpiA (RBH95_07465).
- Phytic acid => D-myo-Inositol 1,2,4,5,6-pentakisphosphate. Phytic acid + H2O <=> D-myo-Inositol 1,2,4,5,6-pentakisphosphate + Orthophosphate (R03371, EC 3.1.3.8). Catalysed by 3-phytase: RBH95_01955.
